Scheffersomyces xylosifermentans CBS12540T v1.0 (Schxyl1)
=========================================================

Carbohydrate-active enzymes of this genome, by CAZy family (JGI protein ids).
Taxonomy ID: 1304137
Lineage: cellular organisms; Eukaryota; Opisthokonta; Fungi; Dikarya; Ascomycota; saccharomyceta; Saccharomycotina; Pichiomycetes; Serinales; Debaryomycetaceae; Scheffersomyces
PMID: 10
Glycoside Hydrolases (GH) in 81 proteins; GlycosylTransferases (GT) in 82 proteins; Carbohydrate Esterases (CE) in 3 proteins; Auxiliary Activitys (AA) in 8 proteins; Carbohydrate-Binding Modules (CBM) in 10 proteins

GH2
  45097
  102459
  131014
GH3
  64295
  127207
  134710
  23568
  132953
  117791
  60825
GH5
  127754
  96245
  125227
  144339
  369
  129363
GH10
  127340
  100717
GH13
  118282
  62311
GH13+GH133
  15120
GH15
  129065
GH16
  17099
  132695
  53380
  56853
  140140
  89841
  91322
GH17
  127233
  53344
  157119
  120345
  26745
GH18
  10294
  126007
  100970
  146925
GH20
  27646
GH31
  48748
  143561
  127695
GH37
  64171
GH38
  53833
GH47
  125491
  127955
GH63
  129767
GH65
  125355
GH72
  41093
  133969
GH72+CBM43
  146177
  125736
  125212
GH76
  137047
  142879
  129844
  130801
GH81
  151971
  93575
  90049
GH88
  147047
GH105
  6031
GH114
  51648
GH115
  127930
GH125
  126486
GH130
  44954
GH132
  147599
  47028
  132364
  30600
GH154
  139498
  137618
GHnc
  43255
  86426
  55497
  36410
  130771
GT1
  123553
  95984
  127989
GT2
  127842
  94475
  98982
  96650
  45048
  47859
  65054
GT3
  44131
GT4
  148685
  29128
  126095
GT8
  93370
  125000
  28310
GT15
  95290
  43111
  129240
  127313
  91391
  129242
GT20
  135058
  123540
  34874
GT21
  98752
GT22
  131792
  95021
  97130
  16619
GT24
  129914
GT32
  126230
  145090
  144000
GT33
  151171
GT34
  32499
  133308
GT35
  31632
GT39
  136238
  40051
  130714
  110544
GT48
  100853
  26789
  114320
GT50
  53730
GT57
  129807
  41670
GT58
  29079
GT59
  48831
GT62
  37971
  124861
  125109
  133203
GT66
  125532
GT71
  145906
  135284
  138121
  4938
  130811
  57935
  124238
  150870
  150738
  65275
  129762
  128881
  124700
  4937
GT76
  42465
GT91
  46497
  15435
  136950
  5767
  95907
  126039
  148804
  125036
  21701
  126887
  48642
CE4
  145184
  147179
CE9
  62071
AA1
  144630
  112598
AA2
  129032
  125207
AA3
  97155
AA6
  124170
  39815
  91532
CBM18+GH16
  129191
CBM18+GH18
  125808
CBM21
  133031
  92216
CBM48
  137444
  1887
CBM48+GH13
  147965